EMBL GEMs Mycobacterium terrae CIP 104321: Butanoate metabolism
Organism: Mycobacterium terrae CIP 104321
3 reactions and 3 genes.
The model file names no subsystems; reactions are grouped by the subsystem or pathway that their identifiers have in BiGG, VMH, KEGG or MetaCyc, so a group may be only a fragment of its pathway.

1. Acetoin dehydrogenase (ACTD), EC 1.1.1.303
   NAD+ + R Acetoin → H+ + NADH + Diacetyl  (cytosol)
   Genes: WP_085259029.1

2. Acetoin dehydrogenase (ACTDa)
   NADP+ + R Acetoin → H+ + NADPH + Diacetyl  (cytosol)
   Genes: WP_085259029.1

3. HCO3 equilibration reaction (HCO3E), EC 4.2.1.1
   CO2 + H2O ⇌ H+ + Bicarbonate  (cytosol)
   Genes: WP_085261832.1 or WP_085261910.1 (can also be spontaneous)

Genes: WP_085259029.1, WP_085261832.1, WP_085261910.1